Tricarboxylic acid cycle in Aquimarina aggregata

Class: Carbohydrate metabolism. Proteins placed by automatic annotation (unreviewed entries).

Sub-pathway: (S)-malate from fumarate
Step 1 of 1: fumarate hydratase (EC 4.2.1.2). Genes: fumC (AWE51_04235, A0A162CV67)
  (S)-malate = fumarate + H2O [RHEA:12460]

Sub-pathway: isocitrate from oxaloacetate
Step 1 of 2: citrate synthase (unknown stereospecificity) (EC 2.3.3.16); citrate (Si)-synthase (EC 2.3.3.1). Genes: gltA (AWE51_07095, A0A163APX4)
  oxaloacetate + acetyl-CoA + H2O = citrate + CoA + H(+) [RHEA:16845]
Step 2 of 2: aconitate hydratase (EC 4.2.1.3). Genes: AWE51_17475 (A0A162X042)
  citrate = D-threo-isocitrate [RHEA:10336]

Sub-pathway: succinate from succinyl-CoA (ligase route)
Step 1 of 1: succinate--CoA ligase (ADP-forming) (EC 6.2.1.5); succinate--CoA ligase (GDP-forming) (EC 6.2.1.4). Genes: sucD (AWE51_01780, A0A162CWQ5), sucC (AWE51_04795, A0A162FAB9)
  succinate + ATP + CoA = succinyl-CoA + ADP + phosphate [RHEA:17661]
  GTP + succinate + CoA = succinyl-CoA + GDP + phosphate [RHEA:22120]
